A KEGG organism pathway
Organism: Apirhabdus apintestini (Prokaryotes > Bacteria > Enterobacteria > Apirhabdus)
Projected from a reference pathway through KEGG orthologs, so not all of it need apply to this organism.
Only part of this genome's gene assignments is listed here.

Reactions
- 4-Phospho-D-erythronate <=> 2-Oxo-3-hydroxy-4-phosphobutanoate. 4-Phospho-D-erythronate + NAD+ <=> 2-Oxo-3-hydroxy-4-phosphobutanoate + NADH + H+ (R04210, EC 1.1.1.290). Catalysed by erythronate-4-phosphate dehydrogenase: pdxB (QNH14_05580).
- 3-Amino-2-oxopropyl phosphate => Pyridoxine phosphate. 3-Amino-2-oxopropyl phosphate + 1-Deoxy-D-xylulose 5-phosphate <=> Pyridoxine phosphate + Orthophosphate + 2 H2O (R05838, EC 2.6.99.2). Catalysed by pyridoxine 5-phosphate synthase: pdxJ (QNH14_04435).
- Pyridoxal => Pyridoxal phosphate. ATP + Pyridoxal <=> ADP + Pyridoxal phosphate (R00174, EC 2.7.1.35). Catalysed by pyridoxine kinase: pdxY (QNH14_08560).
- Pyridoxine => Pyridoxine phosphate. ATP + Pyridoxine <=> ADP + Pyridoxine phosphate (R01909, EC 2.7.1.35). Catalysed by pyridoxine kinase: pdxY.
- Pyridoxamine => Pyridoxamine phosphate. ATP + Pyridoxamine <=> ADP + Pyridoxamine phosphate (R02493, EC 2.7.1.35). Catalysed by pyridoxine kinase: pdxY.

This pathway is Vitamin B6 metabolism - Apirhabdus apintestini.
KEGG pathway aapt00750
Class: Metabolism > Metabolism of cofactors and vitamins
